Protein lipoylation via endogenous pathway in Marinomonas profundimaris

Class: Protein modification. Proteins placed by automatic annotation (unreviewed entries).

Sub-pathway: protein N(6)-(lipoyl)lysine from octanoyl-[acyl-carrier-protein]
Step 1 of 2: lipoyl(octanoyl) transferase (EC 2.3.1.181). Genes: lipB (D104_01640, W1S082)
  octanoyl-[ACP] + L-lysyl-[protein] = N(6)-octanoyl-L-lysyl-[protein] + holo-[ACP] + H(+) [RHEA:17665]
Step 2 of 2: lipoyl synthase (EC 2.8.1.8). Genes: lipA (D104_01645, W1RZ52)
  [[Fe-S] cluster scaffold protein carrying a second [4Fe-4S](2+) cluster] + N(6)-octanoyl-L-lysyl-[protein] + 2 oxidized [2Fe-2S]-[ferredoxin] + 2 S-adenosyl-L-methionine + 4 H(+) = [[Fe-S] cluster scaffold protein] + N(6)-[(R)-dihydrolipoyl]-L-lysyl-[protein] + 4 Fe(3+) + 2 hydrogen sulfide + 2 5'-deoxyadenosine + 2 L-methionine + 2 reduced [2Fe-2S]-[ferredoxin] [RHEA:16585]
